One subsystem of EMBL GEMs Owenweeksia hongkongensis DSM 17368, a genome-scale metabolic model of Owenweeksia hongkongensis DSM 17368: 7 reactions and 7 genes.
The model file names no subsystems; reactions are grouped by the subsystem or pathway that their identifiers have in BiGG, VMH, KEGG or MetaCyc, so a group may be only a fragment of its pathway.

reaction | equation | compartment | EC | gene rule | PMID
Acetyl CoA C acyltransferase  decanoyl CoA | Acetyl-CoA + Decanoyl CoA <-> 3-Oxododecanoyl-CoA + CoA | cytosol | 2.3.1.16 | WP_014201967.1 | -
Acetyl CoA C acyltransferase  dodecanoyl CoA | Acetyl-CoA + Dodecanoyl CoA n C120CoA <-> 3-Oxotetradecanoyl-CoA + CoA | cytosol | - | WP_014201967.1 | -
Acyl CoA dehydrogenase  2 methylbutnoyl CoA | O2 + 2 2-Methylbutanoyl-CoA -> 2 H2O + 2 Trans-2-Methylbut-2-enoyl-CoA | cytosol | 1.3.99.2 | WP_014201963.1 or WP_041628044.1 | -
Acyl CoA dehydrogenase  decanoyl CoA | NAD+ + Decanoyl CoA <-> Trans-Dec-2-enoyl-CoA + H+ + NADH | cytosol | 1.1.1, 1.3.99.3 | WP_014202109.1 or WP_041628044.1 | -
Acyl CoA dehydrogenase  dodecanoyl CoA | NAD+ + Dodecanoyl CoA n C120CoA <-> H+ + NADH + Trans Dodec 2 enoyl CoA | cytosol | - | WP_014202109.1 or WP_041628044.1 | -
3 hydroxyacyl CoA dehydrogenase | NAD+ + 3-Hydroxy-2-methylpropanoate -> H+ + NADH + S Methylmalonate semialdehyde | cytosol | - | WP_014201968.1 | -
B-ketoacyl synthetase (n-C14:0) | Acetyl-CoA + 17 H+ + 6 Malonyl-CoA + 12 NADPH -> 6 CO2 + 7 CoA + 5 H2O + 12 NADP+ + Tetradecanoate (n-C14:0) | cytosol | 2.3.1.41 | WP_014201047.1 and WP_014202677.1 | -

Subsystem: Lipids